PlantSEED subsystem: Sphingolipid biosynthesis

Organism: Gossypium raimondii. PlantSEED functional roles with their genes and reactions; genes were assigned by protein similarity to curated Arabidopsis enzymes.

Serine palmitoyltransferase (EC 2.3.1.50)
  genes: Gorai.008G209600.1
  L-Serine + H+ + Palmitoyl-CoA <=> CoA + CO2 + 3-Dehydrosphinganine
3-dehydrosphinganine reductase (EC 1.1.1.102)
  genes: Gorai.N027600.1, Gorai.009G240900.1, Gorai.013G194000.1, Gorai.012G088500.1
  NADP + Sphinganine <=> NADPH + H+ + 3-Dehydrosphinganine
Sphinganine kinase (EC 2.7.1.91)
  genes: Gorai.009G173200.1, Gorai.011G022500.1
  ATP + Sphinganine <=> ADP + H+ + Sphinganine 1-phosphate
Sphinganine C(4)-monooxygenase (EC 1.14.13.169)
  genes: Gorai.005G140800.1, Gorai.005G140900.1, Gorai.005G140600.1, Gorai.008G181300.1, Gorai.010G131100.1, Gorai.005G141000.1
  NADPH + O2 + H+ + Sphinganine => H2O + NADP + Phytosphingosine
Dihydrosphingosine delta-4 desaturase (EC 1.14.99.-)
  genes: Gorai.010G153100.1, Gorai.011G026500.1
  Glucosyl-Ceramides <=> 2 H+ + Glucosyl-Cermaides
Inositol-phosphorylceramide synthase (EC 2.7.8.-)
  genes: Gorai.006G179400.1, Gorai.002G259100.1, Gorai.012G109300.1, Gorai.007G377600.1
  L-1-phosphatidyl-inositols + Plant-Ceramides-I <=> 1,2-Diacyl-sn-glycerol + Inositolphosphoryl-Ceramides
Delta-8-sphingolipid desaturase (EC 1.14.19.4)
  genes: Gorai.008G122500.1, Gorai.001G158100.1, Gorai.007G104200.1, Gorai.004G286900.1, Gorai.009G044600.1
  Plant-Ceramides-III <=> 2 H+ + Plant-Ceramides-IV
Ceramide kinase (EC 2.7.1.138)
  genes: Gorai.008G214800.1
  ATP + Plant-Ceramides-I <=> ADP + H+ + Plant-Ceramide-Phosphate

Class: Lipids

MetaCyc pathways covered: sphingolipid biosynthesis (plants)